Clusters of the STRING functional association network
Organism: Papaver somniferum

Regeneration, and Positive regulation of embryonic development: C5167_039481, C5167_015276, C5167_009034, C5167_034286, C5167_003894, C5167_046174
Diacylglycerol cholinephosphotransferase activity, and Tafazzin: C5167_012684, C5167_022155, C5167_023759, C5167_024610, C5167_048351
Phosphatidylinositol phosphate kinase activity, and Phosphatidylinositol-mediated signaling: C5167_037163, C5167_037404, C5167_039946, C5167_039310, C5167_016913, C5167_011879, C5167_011878, C5167_013437, C5167_013173, C5167_013135, C5167_013366, C5167_013808, C5167_015064, C5167_015418, C5167_005851, C5167_022681, C5167_023081, C5167_024266, C5167_024438, C5167_025295, C5167_024322, C5167_025049, C5167_025048, C5167_008117, C5167_009372, C5167_009688, C5167_009770, C5167_011067, C5167_033372, C5167_034244, C5167_035048, C5167_035173, C5167_035046, C5167_050339, C5167_001378, C5167_002455, C5167_002454, C5167_002417, C5167_003468, C5167_042874, C5167_003436, C5167_003489, C5167_042467, C5167_046189, C5167_045529, C5167_045590, C5167_045152, C5167_047221, C5167_047264
Inositol phosphate metabolism, and Synthesis of PIPs at the late endosome membrane: C5167_037163, C5167_039946, C5167_039310, C5167_016913, C5167_011879, C5167_011878, C5167_013437, C5167_013173, C5167_013135, C5167_013366, C5167_013808, C5167_015064, C5167_015418, C5167_005851, C5167_022681, C5167_023081, C5167_024266, C5167_024438, C5167_025295, C5167_024322, C5167_025049, C5167_025048, C5167_008117, C5167_009372, C5167_009688, C5167_009770, C5167_011067, C5167_033372, C5167_034244, C5167_035048, C5167_035046, C5167_050339, C5167_001378, C5167_002454, C5167_002417, C5167_003468, C5167_003489, C5167_046189, C5167_045529, C5167_045590, C5167_045152, C5167_047221, C5167_047264
Inositol phosphate metabolism: C5167_037163, C5167_039946, C5167_016913, C5167_013135, C5167_013366, C5167_013808, C5167_015418, C5167_005851, C5167_022681, C5167_025295, C5167_024322, C5167_008117, C5167_009770, C5167_011067, C5167_034244, C5167_001378, C5167_002454, C5167_002417, C5167_003468, C5167_003489, C5167_046189, C5167_045529, C5167_045590, C5167_047221, C5167_047264
Inositol phosphate metabolism: C5167_037163, C5167_039946, C5167_013366, C5167_013808, C5167_015418, C5167_005851, C5167_022681, C5167_025295, C5167_008117, C5167_009770, C5167_011067, C5167_034244, C5167_001378, C5167_002454, C5167_002417, C5167_003468, C5167_003489, C5167_045590, C5167_047221, C5167_047264
Inositol phosphate metabolism: C5167_037163, C5167_039946, C5167_013366, C5167_013808, C5167_005851, C5167_025295, C5167_009770, C5167_011067, C5167_034244, C5167_001378, C5167_002454, C5167_002417, C5167_003489, C5167_047221, C5167_047264
Phosphatidylinositol-mediated signaling, and phosphatidylinositol-4-phosphate phosphatase activity: C5167_037163, C5167_025295, C5167_009770, C5167_011067, C5167_001378, C5167_002454, C5167_002417, C5167_003489, C5167_047221, C5167_047264
Phosphoinositide-specific phospholipase C, efhand-like, and Phosphatidylinositol kinase: C5167_037163, C5167_011067, C5167_001378, C5167_002454, C5167_047221
Synthesis of PIPs at the late endosome membrane: C5167_039310, C5167_011879, C5167_011878, C5167_013437, C5167_013173, C5167_015064, C5167_023081, C5167_024266, C5167_024438, C5167_025049, C5167_025048, C5167_009372, C5167_009688, C5167_033372, C5167_035048, C5167_035046, C5167_050339, C5167_045152
Synthesis of PIPs at the late endosome membrane: C5167_039310, C5167_011879, C5167_013437, C5167_013173, C5167_023081, C5167_024266, C5167_024438, C5167_025048, C5167_009372, C5167_033372, C5167_035046, C5167_050339, C5167_045152
PAS complex, and SAC domain: C5167_039310, C5167_025048, C5167_009372, C5167_033372, C5167_035046, C5167_050339
1-phosphatidylinositol-3-phosphate 5-kinase, PIPK catalytic domain, and Polyphosphoinositide phosphatase Fig4-like: C5167_013437, C5167_013173, C5167_023081, C5167_024266, C5167_024438
Phosphoinositide phospholipase C family, and 1-phosphatidylinositol-4-phosphate 5-kinase activity: C5167_037404, C5167_035173, C5167_002455, C5167_042874, C5167_003436, C5167_042467
Inositol metabolic process, and L-ascorbic acid biosynthetic process: C5167_037269, C5167_037577, C5167_039072, C5167_039139, C5167_040084, C5167_040879, C5167_041213, C5167_041101, C5167_017600, C5167_018487, C5167_017576, C5167_018488, C5167_020692, C5167_019945, C5167_019943, C5167_012022, C5167_015799, C5167_015789, C5167_005520, C5167_006025, C5167_023021, C5167_008306, C5167_009890, C5167_009435, C5167_010148, C5167_010939, C5167_034989, C5167_035031, C5167_034975, C5167_035026, C5167_049046, C5167_000548, C5167_002303, C5167_002489, C5167_002587, C5167_042617, C5167_044480, C5167_046433, C5167_046992
L-ascorbic acid biosynthetic process, and Inositol monophosphatase: C5167_039072, C5167_039139, C5167_040084, C5167_041213, C5167_017600, C5167_018487, C5167_020692, C5167_019945, C5167_019943, C5167_012022, C5167_005520, C5167_023021, C5167_008306, C5167_009435, C5167_000548, C5167_002489, C5167_002587, C5167_046992
GDP-mannose 3,5-epimerase, and Mannose-phosphate guanylyltransferase activity: C5167_039139, C5167_017600, C5167_020692, C5167_012022, C5167_023021, C5167_002587, C5167_046992
Inositol monophosphatase, and Myo-inositol hexakisphosphate metabolic process: C5167_039072, C5167_040084, C5167_041213, C5167_008306, C5167_002489
Inositol-tetrakisphosphate 1-kinase, and Synthesis of pyrophosphates in the cytosol: C5167_037269, C5167_037577, C5167_040879, C5167_041101, C5167_017576, C5167_015799, C5167_015789, C5167_006025, C5167_009890, C5167_010148, C5167_034989, C5167_035031, C5167_034975, C5167_035026, C5167_049046, C5167_002303, C5167_044480
Inositol-tetrakisphosphate 1-kinase, and Histidine phosphatase superfamily, clade-2: C5167_037269, C5167_037577, C5167_040879, C5167_041101, C5167_017576, C5167_015789, C5167_006025, C5167_009890, C5167_034975, C5167_035026, C5167_002303
Inositol-tetrakisphosphate 1-kinase: C5167_037269, C5167_040879, C5167_017576, C5167_034975, C5167_002303
Ubiquitin-specific protease C-terminal: C5167_031645, C5167_031708, C5167_050597, C5167_002235, C5167_001986, C5167_044485, C5167_044486, C5167_044494, C5167_044484, C5167_045703
Ubiquitin-specific protease C-terminal: C5167_031708, C5167_050597, C5167_001986, C5167_044494, C5167_045703
Protein heterotrimerization: C5167_038004, C5167_010540, C5167_002816, C5167_002908, C5167_046860
Mixed, incl. Transcription factor IND-like, and GATA transcription factor 18/19/20: C5167_037224, C5167_037225, C5167_017055, C5167_018388, C5167_017546, C5167_018381, C5167_020032, C5167_019392, C5167_012792, C5167_013924, C5167_006082, C5167_008197, C5167_008206, C5167_009818, C5167_009816, C5167_010115
GATA transcription factor 18/19/20, and Zinc finger protein GIS3/ZFP5/ZFP6: C5167_017055, C5167_020032, C5167_012792, C5167_013924, C5167_010115
Methyl-CpG-binding domain-containing protein 8, and Transcription factor IND-like: C5167_017546, C5167_006082, C5167_008197, C5167_009818, C5167_009816
Major intrinsic protein, and Glycerophosphodiester phosphodiesterase domain: C5167_037886, C5167_037953, C5167_037884, C5167_037780, C5167_037833, C5167_038137, C5167_040141, C5167_017515, C5167_017912, C5167_019264, C5167_011988, C5167_012858, C5167_021234, C5167_012060, C5167_011989, C5167_015026, C5167_004542, C5167_005462, C5167_004741, C5167_023066, C5167_023534, C5167_023453, C5167_010336, C5167_010439, C5167_011616, C5167_032509, C5167_032273, C5167_034078, C5167_033568, C5167_033565, C5167_034711, C5167_033705, C5167_048399, C5167_049534, C5167_049894, C5167_049275, C5167_049671, C5167_049896, C5167_000426, C5167_000425, C5167_050633, C5167_001217, C5167_001058, C5167_001059, C5167_002914, C5167_003391, C5167_003226, C5167_042255, C5167_046406, C5167_046071, C5167_046405
Major intrinsic protein, and Glycerophosphodiester phosphodiesterase domain: C5167_037886, C5167_037953, C5167_037884, C5167_037780, C5167_017515, C5167_017912, C5167_019264, C5167_011988, C5167_012858, C5167_021234, C5167_011989, C5167_015026, C5167_004542, C5167_005462, C5167_004741, C5167_023066, C5167_023534, C5167_023453, C5167_010439, C5167_011616, C5167_032509, C5167_032273, C5167_034078, C5167_033568, C5167_033565, C5167_034711, C5167_033705, C5167_048399, C5167_049534, C5167_049894, C5167_049275, C5167_049671, C5167_049896, C5167_000426, C5167_050633, C5167_001217, C5167_001058, C5167_001059, C5167_002914, C5167_003391, C5167_003226, C5167_042255, C5167_046071, C5167_046405
Major intrinsic protein, and Glycerophosphodiester phosphodiesterase domain: C5167_037886, C5167_037953, C5167_037884, C5167_037780, C5167_017515, C5167_017912, C5167_019264, C5167_011988, C5167_021234, C5167_011989, C5167_015026, C5167_004542, C5167_005462, C5167_023066, C5167_023534, C5167_023453, C5167_010439, C5167_011616, C5167_032509, C5167_032273, C5167_034078, C5167_033565, C5167_034711, C5167_033705, C5167_049534, C5167_049894, C5167_049275, C5167_050633, C5167_001058, C5167_001059, C5167_003391, C5167_003226, C5167_042255, C5167_046071
Major intrinsic protein, and Glycerophosphodiester phosphodiesterase domain: C5167_037886, C5167_037953, C5167_037884, C5167_037780, C5167_017515, C5167_017912, C5167_019264, C5167_011988, C5167_021234, C5167_011989, C5167_015026, C5167_004542, C5167_005462, C5167_023066, C5167_023534, C5167_023453, C5167_032509, C5167_032273, C5167_034078, C5167_034711, C5167_033705, C5167_049534, C5167_049894, C5167_049275, C5167_050633, C5167_001058, C5167_003391, C5167_042255, C5167_046071
Major intrinsic protein, and Glycerophosphodiester phosphodiesterase domain: C5167_037886, C5167_037953, C5167_037884, C5167_017515, C5167_011988, C5167_021234, C5167_015026, C5167_004542, C5167_005462, C5167_023066, C5167_023534, C5167_032509, C5167_032273, C5167_034078, C5167_034711, C5167_033705, C5167_049534, C5167_049894, C5167_049275, C5167_050633, C5167_003391, C5167_042255, C5167_046071
Major intrinsic protein, and Triglyceride metabolism: C5167_037953, C5167_037884, C5167_017515, C5167_021234, C5167_015026, C5167_004542, C5167_005462, C5167_023534, C5167_032509, C5167_032273, C5167_034078, C5167_033705, C5167_049534, C5167_049275, C5167_050633, C5167_003391, C5167_042255, C5167_046071
Mixed, incl. Triglyceride metabolism, and DhaL domain: C5167_017515, C5167_021234, C5167_015026, C5167_023534, C5167_032509, C5167_032273, C5167_034078, C5167_033705, C5167_049275, C5167_003391, C5167_042255
Triglyceride metabolism, and DhaL domain: C5167_017515, C5167_021234, C5167_023534, C5167_034078, C5167_049275, C5167_042255
Phosphatidylethanolamine-binding, conserved site, and Aquaporin transporter: C5167_012858, C5167_004741, C5167_048399, C5167_049671, C5167_001217, C5167_002914
Glycerol kinase activity, and Acyl chain remodeling of DAG and TAG: C5167_038134, C5167_012742, C5167_013461, C5167_005236, C5167_007019, C5167_021757, C5167_022981, C5167_023715, C5167_033288, C5167_050447, C5167_002656
Glycerol kinase activity, and Aldo-keto reductase family 4C: C5167_012742, C5167_007019, C5167_023715, C5167_033288, C5167_050447, C5167_002656
Mixed, incl. Fasciclin-like arabinogalactan protein, group A, and Glycerophospholipid catabolism: C5167_038032, C5167_037928, C5167_039455, C5167_018286, C5167_018990, C5167_020143, C5167_014543, C5167_014025, C5167_004958, C5167_024815, C5167_025712, C5167_008983, C5167_010472, C5167_048622, C5167_051134, C5167_047371
Fasciclin-like arabinogalactan protein, group A, and Water channel activity: C5167_018286, C5167_014025, C5167_025712, C5167_008983, C5167_010472, C5167_051134
